Glycerophospholipid metabolism - Prosthecochloris sp. GSB1
KEGG pathway pros00564
Organism: Prosthecochloris sp. GSB1 (Prokaryotes > Bacteria > Chlorobiota > Prosthecochloris)
Genes are placed on KEGG's reference pathway by orthology. The organism may not use every step.
Class: Metabolism > Lipid metabolism

Phosphatidylethanolamine (PE) biosynthesis, PA => PS => PE (module M00093, partly present)
(1) Phosphatidate => CDP-diacylglycerol. Reaction R01799. No gene is listed for this step.
(2) CDP-diacylglycerol => Phosphatidylserine. CDP-diacylglycerol + L-Serine <=> CMP + Phosphatidylserine (R01800, EC 2.7.8.8). Catalysed by CDP-diacylglycerol---serine O-phosphatidyltransferase: pssA (CHL67_04045).
(3) Phosphatidylserine => Phosphatidylethanolamine. Phosphatidylserine <=> Phosphatidylethanolamine + CO2 (R02055, EC 4.1.1.65). Catalysed by phosphatidylserine decarboxylase: CHL67_09000.

Further reactions
sn-Glycero-3-phosphocholine => sn-Glycerol 3-phosphate + Choline. sn-Glycero-3-phosphocholine + H2O <=> Choline + sn-Glycerol 3-phosphate (R01030, EC 3.1.4.46). Catalysed by glycerophosphoryl diester phosphodiesterase: CHL67_11115.
sn-Glycerol 3-phosphate <=> Glycerone phosphate. sn-Glycerol 3-phosphate + NAD+ <=> Glycerone phosphate + NADH + H+ (R00842, EC 1.1.1.94). Catalysed by glycerol-3-phosphate dehydrogenase (NAD(P)+): CHL67_11325.
1-Acyl-sn-glycerol 3-phosphate => Phosphatidate. Phosphatidate + CoA <=> 1-Acyl-sn-glycerol 3-phosphate + Acyl-CoA (R02241, EC 2.3.1.51). Catalysed by 1-acyl-sn-glycerol-3-phosphate acyltransferase: CHL67_01305, CHL67_06535.
sn-Glycerol 3-phosphate <=> Glycerone phosphate. sn-Glycerol 3-phosphate + NADP+ <=> Glycerone phosphate + NADPH + H+ (R00844, EC 1.1.1.94). Catalysed by glycerol-3-phosphate dehydrogenase (NAD(P)+): CHL67_11325.
sn-Glycerol 3-phosphate => 1-Acyl-sn-glycerol 3-phosphate. Acyl phosphate + sn-Glycerol 3-phosphate <=> 1-Acyl-sn-glycerol 3-phosphate + Orthophosphate (R12241, EC 2.3.1.275). Catalysed by acyl phosphate:glycerol-3-phosphate acyltransferase: CHL67_11330.
sn-Glycero-3-phosphoethanolamine => Ethanolamine + sn-Glycerol 3-phosphate. sn-Glycero-3-phosphoethanolamine + H2O <=> Ethanolamine + sn-Glycerol 3-phosphate (R01470, EC 3.1.4.46). Catalysed by glycerophosphoryl diester phosphodiesterase: CHL67_11115.
CDP-diacylglycerol => Phosphatidylglycerophosphate. CDP-diacylglycerol + sn-Glycerol 3-phosphate <=> CMP + Phosphatidylglycerophosphate (R01801, EC 2.7.8.5). Catalysed by CDP-diacylglycerol---glycerol-3-phosphate 3-phosphatidyltransferase: pgsA (CHL67_02795), CHL67_09190.
Phosphatidylglycerophosphate => Phosphatidylglycerol. Phosphatidylglycerophosphate + H2O <=> Phosphatidylglycerol + Orthophosphate (R02029, EC 3.1.3.27). Catalysed by phosphatidylglycerophosphatase A: CHL67_02800.
